Pyridoxal 5'-phosphate salvage in Diaphorobacter ruginosibacter

Class: Cofactor metabolism. Proteins placed by automatic annotation (unreviewed entries).

Sub-pathway: pyridoxal 5'-phosphate from pyridoxine 5'-phosphate
Step 1 of 1: pyridoxal 5'-phosphate synthase (EC 1.4.3.5). Genes: pdxH (H9K76_11000, A0A7G9RUI1)
  pyridoxine 5'-phosphate + O2 = pyridoxal 5'-phosphate + H2O2 [RHEA:15149]
  pyridoxamine 5'-phosphate + O2 + H2O = pyridoxal 5'-phosphate + H2O2 + NH4(+) [RHEA:15817]
